Organism: Papilio xuthus. Proteins placed by automatic annotation (unreviewed entries).

Sub-pathway: L-glutamate from L-proline
Step 2 of 2: L-glutamate gamma-semialdehyde dehydrogenase (EC 1.2.1.88). Genes: RR46_08760 (A0A194PPD3)
  L-glutamate 5-semialdehyde + NAD(+) + H2O = L-glutamate + NADH + 2 H(+) [RHEA:30235]

Pathway: L-proline degradation into L-glutamate (amino-acid degradation) in Papilio xuthus.
